Organism: Alkalibacterium thalassium. Proteins placed by automatic annotation (unreviewed entries).

Sub-pathway: malonyl-CoA from acetyl-CoA
Step 1 of 1: biotin carboxylase (EC 6.3.4.14). Genes: SAMN04488098_104314 (A0A1G9DCV2)
  N(6)-biotinyl-L-lysyl-[protein] + hydrogencarbonate + ATP = N(6)-carboxybiotinyl-L-lysyl-[protein] + ADP + phosphate + H(+) [RHEA:13501]
Step 1 of 1: acetyl-CoA carboxytransferase (EC 2.1.3.15). Genes: accD (SAMN04488098_104315, A0A1G9DCV5), SAMN04488098_104316 (A0A1G9DD57)
  N(6)-carboxybiotinyl-L-lysyl-[protein] + acetyl-CoA = N(6)-biotinyl-L-lysyl-[protein] + malonyl-CoA [RHEA:54728]

Pathway: malonyl-CoA biosynthesis (lipid metabolism) in Alkalibacterium thalassium.
